Organism: Brachypodium distachyon
Source: MapMan bin assignment (PLAZA 5.0)

Genes assigned to this bin (2):
- LOC100822093 (eukaryotic translation initiation factor 3 subunit B)
- LOC100834858 (eukaryotic translation initiation factor 3 subunit B)

MapMan bin: Protein biosynthesis > translation initiation > Pre-Initiation Complex (PIC) module > eIF3 mRNA-to-PIC binding complex > component eIF3b
Identifier: 17.4.1.3.2
Parent bin: Protein biosynthesis > translation initiation > Pre-Initiation Complex (PIC) module > eIF3 mRNA-to-PIC binding complex
